MapMan bin: Secondary metabolism > phenolics > flavonoid biosynthesis > aurones
Species: Elaeis guineensis
Database: MapMan bin assignment (PLAZA 5.0)
Identifier: 9.2.2.8
Parent bin: Secondary metabolism > phenolics > flavonoid biosynthesis
Child terms with annotated genes: Secondary metabolism > phenolics > flavonoid biosynthesis > aurones > aureusidin synthase (6)

Secondary metabolism > phenolics > flavonoid biosynthesis > aurones > aureusidin synthase (6):
- p5.00_sc11175_p0001
- p5.00_sc00102_p0003
- p5.00_sc02648_p0002
- p5.00_sc11267_p0001
- p5.00_sc02783_p0001
- p5.00_sc00052_p0001
